# Novobiocin biosynthesis - Nocardioides marmotae
KEGG pathway nmar00401
Organism: Nocardioides marmotae (Prokaryotes > Bacteria > Actinomycetota > Nocardioides)
The steps and any description are KEGG's general ones. This genome's genes are matched to them by orthology.
Only part of this genome's gene assignments is listed here.
Class: Metabolism > Biosynthesis of other secondary metabolites

Reactions:
L-Tyrosine <=> 3-(4-Hydroxyphenyl)pyruvate. L-Tyrosine + 2-Oxoglutarate <=> 3-(4-Hydroxyphenyl)pyruvate + L-Glutamate (R00734, EC 2.6.1.9). Catalysed by histidinol-phosphate aminotransferase: hisC (HPC71_19895).
